MapMan bin: External stimuli response > pathogen > pattern-triggered immunity (PTI) network > bacterial elicitor response > FLS2-BAK1 flagellin receptor complex
Species: Lonicera japonica
Database: MapMan bin assignment (PLAZA 5.0)
Identifier: 26.9.1.1.1
Parent bin: External stimuli response > pathogen > pattern-triggered immunity (PTI) network > bacterial elicitor response
Child terms with annotated genes: External stimuli response > pathogen > pattern-triggered immunity (PTI) network > bacterial elicitor response > FLS2-BAK1 flagellin receptor complex > flagellin receptor protein kinase component (FLS2) (2); External stimuli response > pathogen > pattern-triggered immunity (PTI) network > bacterial elicitor response > FLS2-BAK1 flagellin receptor complex > co-receptor kinase component (BAK1) (3); External stimuli response > pathogen > pattern-triggered immunity (PTI) network > bacterial elicitor response > FLS2-BAK1 flagellin receptor complex > dynamically associated protein kinase (BIK1) (6)

External stimuli response > pathogen > pattern-triggered immunity (PTI) network > bacterial elicitor response > FLS2-BAK1 flagellin receptor complex > flagellin receptor protein kinase component (FLS2) (2):
Lj1C1184T22, Lj2A974T33

External stimuli response > pathogen > pattern-triggered immunity (PTI) network > bacterial elicitor response > FLS2-BAK1 flagellin receptor complex > co-receptor kinase component (BAK1) (3):
- Lj4C710T6
- Lj5C242G15
- Lj9C318G10

External stimuli response > pathogen > pattern-triggered immunity (PTI) network > bacterial elicitor response > FLS2-BAK1 flagellin receptor complex > dynamically associated protein kinase (BIK1) (6):
Lj1A152T49 Lj1A938T36 Lj2A94T57 Lj2C1063T2 Lj3A967T75 Lj8A84G89
